Organism: Trifolium pratense
Source: RedcloverCyc enzyme list, placed on PMN pathways by enzyme name (computationally predicted pathway/genome database)

Reactions in order:
1. methylglyoxal + glutathione => (R)-S-lactoylglutathione (EC 4.4.1.5)
   enzyme: glyoxalase I, encoded by TP57577_TGAC_V2_GENE20800, TP57577_TGAC_V2_GENE37905, TP57577_TGAC_V2_GENE38007, TP57577_TGAC_V2_GENE14291, TP57577_TGAC_V2_GENE28830, TP57577_TGAC_V2_GENE2382, TP57577_TGAC_V2_GENE21457, TP57577_TGAC_V2_GENE6148, TP57577_TGAC_V2_GENE1354, TP57577_TGAC_V2_GENE23452, TP57577_TGAC_V2_GENE10685, TP57577_TGAC_V2_GENE13447
2. (R)-S-lactoylglutathione + H2O => H+ + glutathione + (R)-lactate (EC 3.1.2.6)
   enzyme: Hydroxyacylglutathione hydrolase, encoded by TP57577_TGAC_V2_GENE33926, TP57577_TGAC_V2_GENE18862, TP57577_TGAC_V2_GENE34225
3. (R)-lactate + 2 oxidized c-type cytochrome => pyruvate + 2 reduced c-type cytochrome + 2 H+ (EC 1.1.2.4)
   enzyme: lactate dehydrogenase, encoded by TP57577_TGAC_V2_GENE14418, TP57577_TGAC_V2_GENE14400

Genes (17): TP57577_TGAC_V2_GENE20800, TP57577_TGAC_V2_GENE37905, TP57577_TGAC_V2_GENE38007, TP57577_TGAC_V2_GENE14291, TP57577_TGAC_V2_GENE28830, TP57577_TGAC_V2_GENE2382, TP57577_TGAC_V2_GENE21457, TP57577_TGAC_V2_GENE6148, TP57577_TGAC_V2_GENE1354, TP57577_TGAC_V2_GENE23452, TP57577_TGAC_V2_GENE10685, TP57577_TGAC_V2_GENE13447, TP57577_TGAC_V2_GENE33926, TP57577_TGAC_V2_GENE18862, TP57577_TGAC_V2_GENE34225, TP57577_TGAC_V2_GENE14418, TP57577_TGAC_V2_GENE14400

Pathway name: methylglyoxal degradation VIII

Identifier: PWY-5386-1
Synonyms: glyoxalase pathway; methylglyoxal catabolism
Pathway class: Aldehyde Degradation; Methylglyoxal Detoxification
Evidence in the reference record: computational, experimental
References: PMID 8824231, 9261170

Summary (from the reference record of this pathway):
Methylglyoxal is toxic compound that is formed as a by-product of glycolysis from triose phosphates through the action of triose-phosphate isomerase. One route by which methylglyoxal can be catabolized is a glyoxalase system in which methylglyoxal is condensed with glutathione to give S-D-lactoylglutathione by the action of glyoxalase I (GLO1) [PMID 8824231], and the glutathione thiolester is then hydrolyzed to lactic acid and glutathione by glyoxalase II (GLO2 and GLO4) [PMID 9261170]. The GLO2 gene is expressed on both glucose and glycerol and the active Glo2p protein is localized in the cytoplasm. The GLO4 gene is only active on glycerol and the active Glo4p is localized in the mitochondrial matrix [PMID 9261170]. Deletion of either GLO1 or GLO2 and GLO4 results in increased sensitivity to exogenous methylglyoxal [PMID 8824231][PMID 9261170].
